Pathway: Polyketide sugar unit biosynthesis - Tepidiforma flava
KEGG pathway tfla00523
Organism: Tepidiforma flava (Prokaryotes > Bacteria > Chloroflexota > Tepidiforma)
Derived from the reference map by orthology, which does not show that the pathway is active here.
Class: Metabolism > Metabolism of terpenoids and polyketides

dTDP-L-Rha biosynthesis, Glc-1P => dTDP-L-Rha (module M00793, complete in this genome)
1. D-Glucose 1-phosphate => dTDP-glucose. dTTP + D-Glucose 1-phosphate <=> Diphosphate + dTDP-glucose (R02328, EC 2.7.7.24). Catalysed by glucose-1-phosphate thymidylyltransferase: O0235_09945.
2. dTDP-glucose => dTDP-4-oxo-6-deoxy-D-glucose. dTDP-glucose <=> dTDP-4-oxo-6-deoxy-D-glucose + H2O (R06513, EC 4.2.1.46). Catalysed by dTDP-glucose 4,6-dehydratase: rfbB (O0235_09940).
3. dTDP-4-oxo-6-deoxy-D-glucose <=> dTDP-4-dehydro-beta-L-rhamnose (R06514, EC 5.1.3.13). Catalysed by dTDP-4-dehydrorhamnose 3,5-epimerase: rfbC (O0235_09660).
4. dTDP-4-dehydro-beta-L-rhamnose => dTDP-L-rhamnose. dTDP-L-rhamnose + NADP+ <=> dTDP-4-dehydro-beta-L-rhamnose + NADPH + H+ (R02777, EC 1.1.1.133). Catalysed by dTDP-4-dehydrorhamnose reductase: rfbD (O0235_09650).

Modules complete in this genome
* dTDP-L-Rha biosynthesis, Glc-1P => dTDP-L-Rha (M00793)
